NAD Metabolism in Desulfovibrio longus DSM 6739
Subsystem of EMBL GEMs Desulfovibrio longus DSM 6739, a genome-scale metabolic model of Desulfovibrio longus DSM 6739. It holds 6 reactions and 3 genes.
The model file names no subsystems; reactions are grouped by the subsystem or pathway that their identifiers have in BiGG, VMH, KEGG or MetaCyc, so a group may be only a fragment of its pathway.

- ATP + Deamino-NAD+ + L-Glutamine + H2O -> AMP + L-Glutamate + H+ + NAD+ + Diphosphate in the cytosol. Nicotinate-mononucleotide adenylyltransferase (EC 6.3.5.1), encoded by WP_022662028.1.
- H2O + NMN -> Phosphate + N Ribosylnicotinamide C11H15N2O5 in the cytosol. Nicotinamide ribonucleotide phosphohydrolase (EC 3.1.3.5), encoded by WP_022662753.1.
- Phosphate + N Ribosylnicotinamide C11H15N2O5 <-> H+ + Nicotinamide + Alpha-D-Ribose 1-phosphate in the cytosol. Purine nucleoside phosphorylase (EC 2.4.2.1), encoded by WP_022661027.1.
- H+ + Nicotinate + Alpha-D-Ribose 1-phosphate -> Phosphate + Nicotinate D-ribonucleoside in the cytosol. Nucleotide phosphatase (EC 2.4.2.1), encoded by WP_022661027.1.
- ATP + Nicotinate D-ribonucleoside -> ADP + H+ + Nicotinate D-ribonucleotide in the cytosol. Nicotinate D-ribonucleotide synthase (ATP) (EC 2.7.1.173), no gene assigned.
- H2O + Nicotinate D-ribonucleotide -> Phosphate + Nicotinate D-ribonucleoside in the cytosol. 5'-nucleotidase (EC 3.1.3.5), encoded by WP_022662753.1.